Tricarboxylic acid cycle in Pseudonocardia broussonetiae

Class: Carbohydrate metabolism. Proteins placed by automatic annotation (unreviewed entries).

Sub-pathway: (S)-malate from fumarate
Step 1 of 1: fumarate hydratase (EC 4.2.1.2). Genes: fumC (HOP40_03435, A0A6M6JEV8)
  (S)-malate = fumarate + H2O [RHEA:12460]

Sub-pathway: isocitrate from oxaloacetate
Step 1 of 2: citrate synthase (unknown stereospecificity) (EC 2.3.3.16); citrate (Si)-synthase (EC 2.3.3.1). Genes: HOP40_04770 (A0A6M6JBE2)
  oxaloacetate + acetyl-CoA + H2O = citrate + CoA + H(+) [RHEA:16845]
Step 2 of 2: aconitate hydratase (EC 4.2.1.3). Genes: HOP40_24515 (A0A6M6JK72)
  citrate = D-threo-isocitrate [RHEA:10336]

Sub-pathway: succinyl-CoA from 2-oxoglutarate (dehydrogenase route)
Step 1 of 1: dihydrolipoyllysine-residue succinyltransferase (EC 2.3.1.61); oxoglutarate dehydrogenase (succinyl-transferring) (EC 1.2.4.2). Genes: HOP40_13930 (A0A6M6JKC2)
  N(6)-[(R)-dihydrolipoyl]-L-lysyl-[protein] + succinyl-CoA = N(6)-[(R)-S(8)-succinyldihydrolipoyl]-L-lysyl-[protein] + CoA [RHEA:15213]
  N(6)-[(R)-lipoyl]-L-lysyl-[protein] + 2-oxoglutarate + H(+) = N(6)-[(R)-S(8)-succinyldihydrolipoyl]-L-lysyl-[protein] + CO2 [RHEA:12188]

Sub-pathway: succinate from succinyl-CoA (ligase route)
Step 1 of 1: succinate--CoA ligase (ADP-forming) (EC 6.2.1.5); succinate--CoA ligase (GDP-forming) (EC 6.2.1.4). Genes: sucC (HOP40_12585, A0A6M6JG99), sucD (HOP40_12590, A0A6M6JI12)
  succinate + ATP + CoA = succinyl-CoA + ADP + phosphate [RHEA:17661]
  GTP + succinate + CoA = succinyl-CoA + GDP + phosphate [RHEA:22120]

Not placed at a step:
Other members. Genes: HOP40_04790 (A0A6M6JE45), HOP40_31485 (A0A6M6JR94)
